# Cell cycle organisation > DNA replication > elongation > DNA polymerase delta complex

Organism: Magnolia biondii
Source: MapMan bin assignment (PLAZA 5.0)

Cell cycle organisation > DNA replication > elongation > DNA polymerase delta complex > component POLD1 (1):
MBI03_g39989_MAGBIO

Cell cycle organisation > DNA replication > elongation > DNA polymerase delta complex > component POLD2 (2):
MBI06_g29491_MAGBIO, MBI06_g29494_MAGBIO

Cell cycle organisation > DNA replication > elongation > DNA polymerase delta complex > component POLD4 (1):
- MBI04_g30790_MAGBIO

Identifier: 13.2.3.2
Parent bin: Cell cycle organisation > DNA replication > elongation
Child terms with annotated genes: Cell cycle organisation > DNA replication > elongation > DNA polymerase delta complex > component POLD1 (1); Cell cycle organisation > DNA replication > elongation > DNA polymerase delta complex > component POLD2 (2); Cell cycle organisation > DNA replication > elongation > DNA polymerase delta complex > component POLD4 (1)
